MapMan bin: RNA biosynthesis > transcriptional regulation > Homeobox  transcription factor superfamily
Species: Zoysia japonica ssp. nagirizaki
Database: MapMan bin assignment (PLAZA 5.0)
Identifier: 15.5.3
Parent bin: RNA biosynthesis > transcriptional regulation
Child terms with annotated genes: RNA biosynthesis > transcriptional regulation > Homeobox  transcription factor superfamily > transcription factor (HD-ZIP I/II) (45); RNA biosynthesis > transcriptional regulation > Homeobox  transcription factor superfamily > transcription factor (PINTOX) (1); RNA biosynthesis > transcriptional regulation > Homeobox  transcription factor superfamily > transcription factor (NDX) (1); RNA biosynthesis > transcriptional regulation > Homeobox  transcription factor superfamily > transcription factor (zf-HD) (23); RNA biosynthesis > transcriptional regulation > Homeobox  transcription factor superfamily > transcription factor (HD-ZIP III) (7); RNA biosynthesis > transcriptional regulation > Homeobox  transcription factor superfamily > transcription factor (HD-ZIP IV) (25); RNA biosynthesis > transcriptional regulation > Homeobox  transcription factor superfamily > transcription factor (KNOX) (20); RNA biosynthesis > transcriptional regulation > Homeobox  transcription factor superfamily > transcription factor (BEL) (21); RNA biosynthesis > transcriptional regulation > Homeobox  transcription factor superfamily > transcription factor (WOX) (14); RNA biosynthesis > transcriptional regulation > Homeobox  transcription factor superfamily > transcription factor (PHD) (1); RNA biosynthesis > transcriptional regulation > Homeobox  transcription factor superfamily > transcription factor (LD) (1)

RNA biosynthesis > transcriptional regulation > Homeobox  transcription factor superfamily > transcription factor (HD-ZIP I/II) (45):
Zjn_sc00015.1.g00820.1.sm.mkhc, Zjn_sc00045.1.g03990.1.am.mk, Zjn_sc00053.1.g02440.1.sm.mkhc, Zjn_sc00007.1.g10760.1.sm.mkhc, Zjn_sc00002.1.g09440.1.am.mk, Zjn_sc00091.1.g00660.1.sm.mkhc, Zjn_sc00059.1.g00220.1.sm.mkhc, Zjn_sc00036.1.g01010.1.am.mk, Zjn_sc00122.1.g00890.1.am.mk, Zjn_sc00018.1.g02880.1.am.mk, Zjn_sc00039.1.g01700.1.am.mk, Zjn_sc00067.1.g02730.1.am.mk, Zjn_sc00003.1.g09190.1.sm.mkhc, Zjn_sc00004.1.g06420.1.sm.mkhc, Zjn_sc00056.1.g03700.1.sm.mk, Zjn_sc00067.1.g02780.1.sm.mk, Zjn_sc00037.1.g04510.1.am.mk, Zjn_sc00068.1.g02030.1.sm.mk, Zjn_sc00002.1.g13170.1.am.mk, Zjn_sc00033.1.g01690.1.am.mk, Zjn_sc00007.1.g06000.1.sm.mkhc, Zjn_sc00106.1.g01580.1.am.mk, Zjn_sc00001.1.g05700.1.am.mk, Zjn_sc00022.1.g02500.1.sm.mkhc, Zjn_sc00059.1.g02170.1.am.mkhc,
Zjn_sc00018.1.g04120.1.am.mk, Zjn_sc00032.1.g00480.1.am.mk, Zjn_sc00003.1.g07410.1.sm.mkhc, Zjn_sc00008.1.g09890.1.am.mk, Zjn_sc00033.1.g00620.1.sm.mk, Zjn_sc00002.1.g12150.1.sm.mkhc, Zjn_sc00002.1.g11450.1.sm.mkhc, Zjn_sc00022.1.g07120.1.sm.mkhc, Zjn_sc00039.1.g00470.1.am.mkhc, Zjn_sc00064.1.g01020.1.am.mk, Zjn_sc00050.1.g01390.1.am.mkhc, Zjn_sc00100.1.g00540.1.am.mk, Zjn_sc00008.1.g01540.1.sm.mk, Zjn_sc00004.1.g06010.1.sm.mk, Zjn_sc00039.1.g04510.1.am.mk, Zjn_sc00106.1.g00640.1.sm.mk, Zjn_sc00003.1.g09940.1.sm.mkhc, Zjn_sc00049.1.g00150.1.am.mk, Zjn_sc00003.1.g11080.1.am.mk, Zjn_sc00049.1.g00120.1.sm.mk

RNA biosynthesis > transcriptional regulation > Homeobox  transcription factor superfamily > transcription factor (PINTOX) (1):
- Zjn_sc00069.1.g02260.1.sm.mkhc

RNA biosynthesis > transcriptional regulation > Homeobox  transcription factor superfamily > transcription factor (NDX) (1):
- Zjn_sc00001.1.g08700.1.sm.mkhc

RNA biosynthesis > transcriptional regulation > Homeobox  transcription factor superfamily > transcription factor (zf-HD) (23):
- Zjn_sc00006.1.g03060.1.am.mk
- Zjn_sc00007.1.g07380.1.sm.mk
- Zjn_sc00010.1.g02480.1.am.mk
- Zjn_sc00012.1.g00780.1.am.mk
- Zjn_sc00013.1.g02420.1.am.mk
- Zjn_sc00014.1.g02230.1.am.mk
- Zjn_sc00018.1.g03080.1.am.mk
- Zjn_sc00018.1.g07120.1.am.mk
- Zjn_sc00018.1.g07130.1.am.mk
- Zjn_sc00022.1.g03860.1.sm.mk
- Zjn_sc00027.1.g00780.1.sm.mk
- Zjn_sc00028.1.g00370.1.am.mk
- Zjn_sc00028.1.g03500.1.am.mk
- Zjn_sc00031.1.g00600.1.am.mk
- Zjn_sc00031.1.g03980.1.am.mk
- Zjn_sc00039.1.g00740.1.am.mk
- Zjn_sc00039.1.g03370.1.am.mk
- Zjn_sc00039.1.g03400.1.am.mk
- Zjn_sc00058.1.g02370.1.sm.mk
- Zjn_sc00106.1.g00890.1.am.mk
- Zjn_sc00108.1.g00320.1.sm.mk
- Zjn_sc00109.1.g00650.1.am.mk
- Zjn_sc00132.1.g00550.1.sm.mk

RNA biosynthesis > transcriptional regulation > Homeobox  transcription factor superfamily > transcription factor (HD-ZIP III) (7):
Zjn_sc00020.1.g04960.1.sm.mkhc, Zjn_sc00065.1.g01360.1.sm.mkhc, Zjn_sc00105.1.g01290.1.sm.mkhc, Zjn_sc00088.1.g01440.1.sm.mkhc, Zjn_sc00019.1.g02980.1.sm.mkhc, Zjn_sc00003.1.g15120.1.am.mkhc, Zjn_sc00026.1.g01880.1.sm.mkhc

RNA biosynthesis > transcriptional regulation > Homeobox  transcription factor superfamily > transcription factor (HD-ZIP IV) (25):
Zjn_sc00122.1.g01090.1.am.mk, Zjn_sc00023.1.g00460.1.sm.mk, Zjn_sc00112.1.g00360.1.sm.mkhc, Zjn_sc00650.1.g00010.1.sm.mk, Zjn_sc00004.1.g10600.1.sm.mk, Zjn_sc00063.1.g00550.1.am.mkhc, Zjn_sc00004.1.g10610.1.sm.mkhc, Zjn_sc00009.1.g09670.1.sm.mkhc, Zjn_sc00006.1.g05810.1.am.mk, Zjn_sc00004.1.g00660.1.sm.mk, Zjn_sc00009.1.g11210.1.am.mk, Zjn_sc00066.1.g03270.1.am.mk, Zjn_sc00106.1.g00120.1.sm.mk, Zjn_sc00007.1.g03380.1.am.mk, Zjn_sc00022.1.g05710.1.sm.mkhc, Zjn_sc00059.1.g01340.1.am.mk, Zjn_sc00063.1.g02700.1.am.mk, Zjn_sc00050.1.g01640.1.am.mk, Zjn_sc00040.1.g02120.1.sm.mk, Zjn_sc00049.1.g03370.1.am.mk, Zjn_sc00006.1.g05790.1.am.mk, Zjn_sc00007.1.g03370.1.am.mk, Zjn_sc00040.1.g02110.1.sm.mk, Zjn_sc00004.1.g00650.1.sm.mk, Zjn_sc00007.1.g09390.1.sm.mkhc

RNA biosynthesis > transcriptional regulation > Homeobox  transcription factor superfamily > transcription factor (KNOX) (20):
- Zjn_sc00014.1.g05830.1.am.mk
- Zjn_sc00121.1.g00020.1.sm.mkhc
- Zjn_sc00051.1.g02660.1.am.mk
- Zjn_sc00014.1.g00050.1.am.mk
- Zjn_sc00003.1.g14320.1.sm.mkhc
- Zjn_sc00014.1.g02690.1.am.mk
- Zjn_sc00016.1.g05180.1.am.mkhc
- Zjn_sc00132.1.g00100.1.am.mk
- Zjn_sc00002.1.g16330.1.sm.mkhc
- Zjn_sc00013.1.g02990.1.am.mk
- Zjn_sc00086.1.g02620.1.sm.mkhc
- Zjn_sc00013.1.g00100.1.am.mk
- Zjn_sc00005.1.g02400.1.am.mk
- Zjn_sc00069.1.g00460.1.sm.mkhc
- Zjn_sc00008.1.g04130.1.sm.mkhc
- Zjn_sc00129.1.g00610.1.am.mkhc
- Zjn_sc00005.1.g02410.1.am.mk
- Zjn_sc00095.1.g00690.1.sm.mkhc
- Zjn_sc02086.1.g00010.1.sm.mk
- Zjn_sc00045.1.g02460.1.sm.mkhc

RNA biosynthesis > transcriptional regulation > Homeobox  transcription factor superfamily > transcription factor (BEL) (21):
Zjn_sc00014.1.g00260.1.sm.mk, Zjn_sc00040.1.g05220.1.sm.mkhc, Zjn_sc00102.1.g01250.1.am.mk, Zjn_sc00141.1.g00860.1.sm.mk, Zjn_sc00003.1.g11400.1.sm.mkhc, Zjn_sc00013.1.g03410.1.am.mk, Zjn_sc00031.1.g01620.1.sm.mkhc, Zjn_sc00002.1.g16290.1.am.mk, Zjn_sc00009.1.g06670.1.am.mk, Zjn_sc00002.1.g13560.1.am.mk, Zjn_sc00014.1.g03110.1.am.mk, Zjn_sc00045.1.g00360.1.am.mk, Zjn_sc00013.1.g00380.1.sm.mk, Zjn_sc00008.1.g07130.1.am.mk, Zjn_sc00013.1.g00390.1.sm.mkhc, Zjn_sc00003.1.g14250.1.am.mk, Zjn_sc00025.1.g03850.1.es.mkhc, Zjn_sc00012.1.g06010.1.es.mkhc, Zjn_sc00067.1.g01250.1.sm.mkhc, Zjn_sc00069.1.g03260.1.sm.mk, Zjn_sc00105.1.g00260.1.sm.mkhc

RNA biosynthesis > transcriptional regulation > Homeobox  transcription factor superfamily > transcription factor (WOX) (14):
Zjn_sc00001.1.g00570.1.sm.mkhc, Zjn_sc00009.1.g06230.1.am.mk, Zjn_sc00009.1.g08450.1.sm.mkhc, Zjn_sc00012.1.g01430.1.am.mk, Zjn_sc00016.1.g05620.1.sm.mk, Zjn_sc00023.1.g04830.1.am.mk, Zjn_sc00023.1.g05720.1.am.mk, Zjn_sc00028.1.g04590.1.am.mk, Zjn_sc00040.1.g03480.1.sm.mkhc, Zjn_sc00040.1.g04830.1.am.mk, Zjn_sc00040.1.g05720.1.am.mk, Zjn_sc00092.1.g02030.1.sm.mk, Zjn_sc00179.1.g00090.1.am.mk, Zjn_sc13092.1.g00020.1.am.mk

RNA biosynthesis > transcriptional regulation > Homeobox  transcription factor superfamily > transcription factor (PHD) (1):
Zjn_sc00045.1.g04100.1.sm.mkhc

RNA biosynthesis > transcriptional regulation > Homeobox  transcription factor superfamily > transcription factor (LD) (1):
- Zjn_sc00009.1.g01590.1.sm.mkhc
